Organism: Vibrio inusitatus NBRC 102082. Proteins placed by automatic annotation (unreviewed entries).

Member: nitrite reductase (cytochrome; ammonia-forming) (EC 1.7.2.2). Genes: nrfA (VIN01S_34910, A0A4Y3HZV7)
  6 Fe(III)-[cytochrome c] + NH4(+) + 2 H2O = 6 Fe(II)-[cytochrome c] + nitrite + 8 H(+) [RHEA:13089]
Other members. Genes: nirB (VIN01S_10910, A0A4Y3HTB9), nasB (VIN01S_25860, A0A4Y3HYN4)

Pathway: nitrate reduction (assimilation) (nitrogen metabolism) in Vibrio inusitatus NBRC 102082.
